Tyrosine, Tryptophan, and Phenylalanine Metabolism in Zooshikella ganghwensis DSM 15267
Subsystem of EMBL GEMs Zooshikella ganghwensis DSM 15267, a genome-scale metabolic model of Zooshikella ganghwensis DSM 15267. It holds 19 reactions and 24 genes.
The model file names no subsystems; reactions are grouped by the subsystem or pathway that their identifiers have in BiGG, VMH, KEGG or MetaCyc, so a group may be only a fragment of its pathway.

1. 3-deoxy-D-arabino-heptulosonate 7-phosphate synthetase, EC 2.5.1.54
   D-Erythrose 4-phosphate + H2O + Phosphoenolpyruvate -> 2-Dehydro-3-deoxy-D-arabino-heptonate 7-phosphate + Phosphate  (cytosol)
   Genes: WP_027708228.1 or WP_027708262.1

2. 3-dehydroquinate synthase, EC 4.2.3.4
   2-Dehydro-3-deoxy-D-arabino-heptonate 7-phosphate -> 3-Dehydroquinate + Phosphate  (cytosol)
   Genes: WP_027708688.1

3. 3-dehydroquinate dehydratase, irreversible, EC 4.2.1.10
   3-Dehydroquinate -> 3-Dehydroshikimate + H2O  (cytosol)
   Genes: WP_027706922.1

4. Shikimate dehydrogenase, EC 1.1.1.282
   3-Dehydroshikimate + H+ + NADPH <-> NADP+ + Shikimate  (cytosol)
   Genes: WP_027708850.1

5. Shikimate kinase, EC 2.7.1.71
   ATP + Shikimate -> ADP + H+ + Shikimate 5-phosphate  (cytosol)
   Genes: WP_038289959.1

6. 3-phosphoshikimate 1-carboxyvinyltransferase, EC 2.5.1.19
   Phosphoenolpyruvate + Shikimate 5-phosphate <-> 5-O-(1-Carboxyvinyl)-3-phosphoshikimate + Phosphate  (cytosol)
   Genes: WP_038289477.1

7. Chorismate synthase, EC 4.2.3.5
   5-O-(1-Carboxyvinyl)-3-phosphoshikimate -> Chorismate + Phosphate  (cytosol)
   Genes: WP_027708570.1

8. Anthranilate synthase, EC 4.1.3.27
   Chorismate + L-Glutamine -> Anthranilate + L-Glutamate + H+ + Pyruvate  (cytosol)
   Genes: WP_027709214.1 or (WP_027709768.1 and WP_027709769.1)

9. Anthranilate phosphoribosyltransferase, EC 2.4.2.18
   Anthranilate + 5-Phospho-alpha-D-ribose 1-diphosphate -> Diphosphate + N-(5-Phospho-D-ribosyl)anthranilate  (cytosol)
   Genes: WP_027709770.1

10. Phosphoribosylanthranilate isomerase (irreversible), EC 5.3.1.24
   N-(5-Phospho-D-ribosyl)anthranilate -> 1-(2-Carboxyphenylamino)-1-deoxy-D-ribulose 5-phosphate  (cytosol)
   Genes: WP_038291368.1

11. Indole-3-glycerol-phosphate synthase, EC 4.1.1.48
   1-(2-Carboxyphenylamino)-1-deoxy-D-ribulose 5-phosphate + H+ -> C'-(3-Indolyl)-glycerol 3-phosphate + CO2 + H2O  (cytosol)
   Genes: WP_027709771.1

12. Tryptophan synthase (indoleglycerol phosphate), EC 4.2.1.20
   C'-(3-Indolyl)-glycerol 3-phosphate + L-Serine -> Glyceraldehyde 3-phosphate + H2O + L-Tryptophan  (cytosol)
   Genes: WP_027708559.1 and WP_027708560.1

13. Tryptophanase (L-tryptophan), EC 4.1.99.1
   H2O + L-Tryptophan <-> Indole + Ammonium + Pyruvate  (cytosol)
   Genes: WP_027709984.1

14. Tryptophan synthase (indoleglycerol phosphate), EC 4.2.1.20
   C'-(3-Indolyl)-glycerol 3-phosphate -> Glyceraldehyde 3-phosphate + Indole  (cytosol)
   Genes: WP_027708559.1

15. Phenylalanine transaminase, EC 2.6.1.9
   2-Oxoglutarate + L-Phenylalanine <-> L-Glutamate + Phenylpyruvate  (cytosol)
   Genes: WP_027706479.1 or WP_027708207.1 or WP_027708407.1 or WP_027708818.1 or WP_038290811.1 or WP_051311887.1

16. Tyrosine transaminase, EC 2.6.1.1, 2.6.1.5, 2.6.1.57
   2-Oxoglutarate + L-Tyrosine <-> 3-(4-Hydroxyphenyl)pyruvate + L-Glutamate  (cytosol)
   Genes: WP_027706479.1 or WP_027708818.1 or WP_038290811.1 or WP_051311887.1

17. Chorismate mutase, EC 5.4.99.5
   Chorismate -> Prephenate  (cytosol)
   Genes: WP_027706480.1

18. Prephenate dehydrogenase, EC 1.3.1.12
   NAD+ + Prephenate -> 3-(4-Hydroxyphenyl)pyruvate + CO2 + NADH  (cytosol)
   Genes: WP_038289477.1

19. Prephenate dehydratase, EC 4.2.1.91
   H+ + Prephenate -> CO2 + H2O + Phenylpyruvate  (cytosol)
   Genes: WP_027706480.1

Genes: WP_027709770.1, WP_027709214.1, WP_027709768.1, WP_027709769.1, WP_027706480.1, WP_027708570.1, WP_027708228.1, WP_027708262.1, WP_027708688.1, WP_027706922.1, WP_027709771.1, WP_027706479.1, WP_027708207.1, WP_027708407.1, WP_027708818.1, WP_038290811.1, WP_051311887.1, WP_038289477.1, WP_038291368.1, WP_027708850.1, WP_038289959.1, WP_027709984.1, WP_027708559.1, WP_027708560.1